Menaquinone biosynthesis in Cereibacter ovatus

Class: Quinol/quinone metabolism. Proteins placed by automatic annotation (unreviewed entries).

Sub-pathway: menaquinol from 1,4-dihydroxy-2-naphthoate
Step 2 of 2: demethylmenaquinone methyltransferase (EC 2.1.1.163); 2-methoxy-6-polyprenyl-1,4-benzoquinol methylase (EC 2.1.1.201). Genes: ubiE (SAMN05878503_104174, A0A285CQB2)
  a 2-demethylmenaquinol + S-adenosyl-L-methionine = a menaquinol + S-adenosyl-L-homocysteine + H(+) [RHEA:42640]
  a 2-methoxy-6-(all-trans-polyprenyl)benzene-1,4-diol + S-adenosyl-L-methionine = a 5-methoxy-2-methyl-3-(all-trans-polyprenyl)benzene-1,4-diol + S-adenosyl-L-homocysteine + H(+) [RHEA:28286]
